# Cationic antimicrobial peptide (CAMP) resistance - Billgrantia antri
KEGG pathway hsv01503
Organism: Billgrantia antri (Prokaryotes > Bacteria > other Gammaproteobacteria > Billgrantia)
Derived from the reference map by orthology, which does not show that the pathway is active here.
Class: Human Diseases > Drug resistance: antimicrobial

Cationic antimicrobial peptides (CAMPs) play an important role in host defense against microbial infection and are key components of the innate immune response. These are found among all classes of life ranging from prokaryotes to humans. In addition to the natural peptides, thousands of synthetic variants have been produced. CAMPs weaken the integrity of the bacterial inner and outer membranes and subsequently kill bacterial cells. On the other hand, bacteria have developed a number of mechanisms against CAMPs. These resistance mechanisms include decreased affinity to CAMPs by substitution of anionic cell surface constituents with cationic molecules; biosynthesis and crosslinking of cell envelope components; external trapping mechanisms that bind or neutralize the CAMPs by direct secretion of proteins, or the release of CAMPs binding molecules from the host cell surface; membrane efflux pumps; and production of peptidases.

## Interactions and regulation (reference wiring, genes placed by orthology)
Key: -> activation, -| inhibition, => induced expression, =| repressed expression, --- binding, -+- dissociation, ..> indirect effect, -/- lost interaction, ... state change.
HNO53_03105 [acrA]/HNO53_07075 [acrA]/HNO53_07745 [acrA] --- HNO53_03100 [acrB]/HNO53_07080 [acrB]/HNO53_07740 [acrB]
the complex of HNO53_03105 [acrA]/HNO53_07075 [acrA]/HNO53_07745 [acrA] + HNO53_03100 [acrB]/HNO53_07080 [acrB]/HNO53_07740 [acrB] --- HNO53_15965 [tolC]
lpxA -> KDO2-lipid A

## Genes
HNO53_15270: AMIN domain-containing protein [K01448; EC 3.5.1.28]
HNO53_13390: L,D-transpeptidase family protein [K19236]
HNO53_05465: DegQ family serine endoprotease [K04771; EC 3.4.21.107]
HNO53_08535: DegQ family serine endoprotease [K04771; EC 3.4.21.107]
HNO53_20245: thiol:disulfide interchange protein DsbA/DsbL [K03673; EC 1.8.4.15]
HNO53_03105: efflux RND transporter periplasmic adaptor subunit [K03585]
HNO53_07075: efflux RND transporter periplasmic adaptor subunit [K03585]
HNO53_07745: efflux RND transporter periplasmic adaptor subunit [K03585]
HNO53_03100: efflux RND transporter permease subunit [K18138]
HNO53_07080: efflux RND transporter permease subunit [K18138]
HNO53_07740: efflux RND transporter permease subunit [K18138]
HNO53_15965: TolC family outer membrane protein [K12340]
lpxA (HNO53_02455): acyl-ACP--UDP-N-acetylglucosamine O-acyltransferase [K00677; EC 2.3.1.129]
